Benzoate degradation - Pseudomonas zeae
KEGG pathway pze00362
Organism: Pseudomonas zeae (Prokaryotes > Bacteria > other Gammaproteobacteria > Pseudomonas)
Genes are placed on KEGG's reference pathway by orthology. The organism may not use every step.
Class: Metabolism > Xenobiotics biodegradation and metabolism

Catechol ortho-cleavage, catechol => 3-oxoadipate (module M00568, complete in this genome):
Step 1: Catechol => cis,cis-Muconate. Catechol + Oxygen <=> cis,cis-Muconate (R00817, EC 1.13.11.1). Catalysed by catechol 1,2-dioxygenase: catA (HU754_016955).
Step 2: cis,cis-Muconate <=> (S)-5-Oxo-2,5-dihydrofuran-2-acetate (R06989, EC 5.5.1.1). Catalysed by muconate cycloisomerase: HU754_016965.
Step 3: (S)-5-Oxo-2,5-dihydrofuran-2-acetate <=> 2-Oxo-2,3-dihydrofuran-5-acetate (R06990, EC 5.3.3.4). Catalysed by muconolactone D-isomerase: catC (HU754_016960).
Step 4: 2-Oxo-2,3-dihydrofuran-5-acetate => 3-Oxoadipate. 2-Oxo-2,3-dihydrofuran-5-acetate + H2O <=> 3-Oxoadipate (R02991, EC 3.1.1.24). Catalysed by 3-oxoadipate enol-lactonase: pcaD (HU754_007875).

Further reactions:
Cyclohexane-1-carboxylate => trans-4-Hydroxycyclohexanecarboxylate. Cyclohexane-1-carboxylate + 2 Reduced ferredoxin + Oxygen + 2 H+ <=> trans-4-Hydroxycyclohexanecarboxylate + 2 Oxidized ferredoxin + H2O (R13327, EC 1.14.15.40). Catalysed by ferredoxin, 2Fe-2S: fdx (HU754_024335).
2-Hydroxymuconate <=> gamma-Oxalocrotonate (R03966, EC 5.3.2.6). Catalysed by 4-oxalocrotonate tautomerase: HU754_012895, HU754_015175.
3-Oxoadipyl-CoA => Succinyl-CoA + Acetyl-CoA. Succinyl-CoA + Acetyl-CoA <=> CoA + 3-Oxoadipyl-CoA (R00829, EC 2.3.1.16, 2.3.1.174). Catalysed by acetyl-CoA acyltransferase: fadA (HU754_020635), HU754_021645; 3-oxoadipyl-CoA thiolase: pcaF (HU754_007850).
3,4-Dihydroxybenzoate => 3-Carboxy-cis,cis-muconate. 3,4-Dihydroxybenzoate + Oxygen <=> 3-Carboxy-cis,cis-muconate (R01631, EC 1.13.11.3). Catalysed by protocatechuate 3,4-dioxygenase, alpha subunit: pcaG (HU754_007860); protocatechuate 3,4-dioxygenase, beta subunit: pcaH (HU754_007855).
3-Carboxy-cis,cis-muconate => 2-Carboxy-2,5-dihydro-5-oxofuran-2-acetate. 2-Carboxy-2,5-dihydro-5-oxofuran-2-acetate <=> 3-Carboxy-cis,cis-muconate (R03307, EC 5.5.1.2). Catalysed by 3-carboxy-cis,cis-muconate cycloisomerase: HU754_007870.
2-Carboxy-2,5-dihydro-5-oxofuran-2-acetate <=> 2-Oxo-2,3-dihydrofuran-5-acetate. 2-Carboxy-2,5-dihydro-5-oxofuran-2-acetate <=> 2-Oxo-2,3-dihydrofuran-5-acetate + CO2 (R03470, EC 4.1.1.44). Catalysed by 4-carboxymuconolactone decarboxylase: HU754_005615, pcaC (HU754_007880), HU754_017435.
4-Hydroxybenzoate <=> 3,4-Dihydroxybenzoate. 4-Hydroxybenzoate + Oxygen + NADPH + H+ <=> 3,4-Dihydroxybenzoate + NADP+ + H2O (R01298, EC 1.14.13.2). Catalysed by p-hydroxybenzoate 3-monooxygenase: pobA (HU754_023630).
4-Hydroxybenzoyl-CoA => 4-Hydroxybenzoate. 4-Hydroxybenzoyl-CoA + H2O <=> 4-Hydroxybenzoate + CoA (R01301, EC 3.1.2.23). Catalysed by 4-hydroxybenzoyl-CoA thioesterase: ybgC (HU754_023260).
3-Hydroxypimeloyl-CoA => 3-Oxopimeloyl-CoA. 3-Hydroxypimeloyl-CoA + NAD+ <=> 3-Oxopimeloyl-CoA + NADH + H+ (R05305, EC 1.1.1.35). Catalysed by 3-hydroxyacyl-CoA dehydrogenase / enoyl-CoA hydratase / 3-hydroxybutyryl-CoA epimerase: HU754_010275; 3-hydroxyacyl-CoA dehydrogenase / enoyl-CoA hydratase / 3-hydroxybutyryl-CoA epimerase / enoyl-CoA isomerase: fadB (HU754_020640).
3-Oxopimeloyl-CoA => Glutaryl-CoA. 3-Oxopimeloyl-CoA + CoA <=> Glutaryl-CoA + Acetyl-CoA (R05586, EC 2.3.1.16). Catalysed by acetyl-CoA acyltransferase: fadA, HU754_021645.
Glutaryl-CoA => Crotonoyl-CoA. Glutaryl-CoA + Electron-transferring flavoprotein <=> Crotonoyl-CoA + Reduced electron-transferring flavoprotein + CO2 (R02488, EC 1.3.8.6). Catalysed by glutaryl-CoA dehydrogenase: HU754_001620.
Crotonoyl-CoA => (S)-3-Hydroxybutanoyl-CoA. (S)-3-Hydroxybutanoyl-CoA <=> Crotonoyl-CoA + H2O (R03026, EC 4.2.1.17). Catalysed by enoyl-CoA hydratase: HU754_015430; 3-hydroxyacyl-CoA dehydrogenase / enoyl-CoA hydratase / 3-hydroxybutyryl-CoA epimerase: HU754_010275; 3-hydroxyacyl-CoA dehydrogenase / enoyl-CoA hydratase / 3-hydroxybutyryl-CoA epimerase / enoyl-CoA isomerase: fadB.
Acetoacetyl-CoA => Acetyl-CoA. 2 Acetyl-CoA <=> CoA + Acetoacetyl-CoA (R00238, EC 2.3.1.16, 2.3.1.9). Catalysed by acetyl-CoA C-acetyltransferase: HU754_004720, HU754_010270, HU754_015440, HU754_018635; acetyl-CoA acyltransferase: fadA, HU754_021645.
Benzoate => (1R,6S)-1,6-Dihydroxycyclohexa-2,4-diene-1-carboxylate. Benzoate + NADH + H+ + Oxygen <=> (1R,6S)-1,6-Dihydroxycyclohexa-2,4-diene-1-carboxylate + NAD+ (R05621, EC 1.14.12.10). Catalysed by benzoate/toluate 1,2-dioxygenase subunit alpha: benA (HU754_016985); benzoate/toluate 1,2-dioxygenase subunit beta: benB (HU754_016980); benzoate/toluate 1,2-dioxygenase reductase component: HU754_016975.
(1R,6S)-1,6-Dihydroxycyclohexa-2,4-diene-1-carboxylate => Catechol. (1R,6S)-1,6-Dihydroxycyclohexa-2,4-diene-1-carboxylate + NAD+ <=> Catechol + NADH + CO2 + H+ (R00813, EC 1.3.1.25). Catalysed by dihydroxycyclohexadiene carboxylate dehydrogenase: HU754_016970.
Benzoate => (1R,6S)-1,6-Dihydroxycyclohexa-2,4-diene-1-carboxylate. Benzoate + NADPH + H+ + Oxygen <=> (1R,6S)-1,6-Dihydroxycyclohexa-2,4-diene-1-carboxylate + NADP+ (R05622, EC 1.14.12.10). Catalysed by benzoate/toluate 1,2-dioxygenase subunit alpha: benA; benzoate/toluate 1,2-dioxygenase subunit beta: benB; benzoate/toluate 1,2-dioxygenase reductase component: HU754_016975.

Compounds on the reference map, across all species:
Pyruvate; Acetyl-CoA; Oxaloacetate; Acetaldehyde; Catechol; Succinyl-CoA; Phenol; 4-Hydroxybenzoate; Benzoate; 2,3-Dihydroxybenzoate; 3,4-Dihydroxybenzoate; Acetoacetyl-CoA; Benzoyl-CoA; Glutaryl-CoA; Hydroquinone; 3-Hydroxybenzoate; 2-Hydroxy-2,4-pentadienoate; 2,5-Dihydroxybenzoate; 2-Hydroxymuconate semialdehyde; 3-Oxoadipate; Crotonoyl-CoA; Pimeloyl-CoA; (S)-3-Hydroxybutanoyl-CoA; 3-Carboxy-cis,cis-muconate; 2-Carboxy-2,5-dihydro-5-oxofuran-2-acetate; Benzene; Resorcinol; 2-Maleylacetate; 3-Oxoadipyl-CoA; Glutaconyl-1-CoA; cis,cis-Muconate; 2-Hydroxymuconate; 4-Methoxybenzoate; Benzene-1,2,4-triol; 4-Hydroxybenzoyl-CoA; gamma-Oxalocrotonate; 2-Oxo-2,3-dihydrofuran-5-acetate; 4-Hydroxy-2-oxopentanoate; 2-Pyrone-4,6-dicarboxylate; 3-Hydroxy-cis,cis-muconate; 4-Oxocyclohexanecarboxylate; cis-1,2-Dihydrobenzene-1,2-diol; 4-Carboxy-4-hydroxy-2-oxoadipate; (1E,3E)-4-Hydroxybuta-1,3-diene-1,2,4-tricarboxylate; trans-4-Hydroxycyclohexanecarboxylate; (1E)-4-Oxobut-1-ene-1,2,4-tricarboxylate; 3-Carboxy-2-hydroxymuconate semialdehyde; 4-Carboxy-2-hydroxymuconate semialdehyde; 3-Carboxy-2,5-dihydro-5-oxofuran-2-acetate; 2-Hydroxy-2-hydropyrone-4,6-dicarboxylate; Parapyruvate; 4-Methylene-2-oxoglutarate; (1R,6S)-1,6-Dihydroxycyclohexa-2,4-diene-1-carboxylate; Cyclohexa-1,5-diene-1-carbonyl-CoA; 2-Aminobenzenesulfonate; 3-Sulfocatechol; 3-Hydroxypimeloyl-CoA; 3-Oxopimeloyl-CoA; 6-Carboxyhex-2-enoyl-CoA; 6-Hydroxycyclohex-1-ene-1-carbonyl-CoA; Cyclohexa-2,5-diene-1-carbonyl-CoA; Cyclohexa-1,4-diene-1-carbonyl-CoA; Cyclohex-1-ene-1-carbonyl-CoA; 2-Hydroxycyclohexane-1-carbonyl-CoA; 2-Oxocyclohexane-1-carbonyl-CoA; 6-Oxocyclohex-1-ene-1-carbonyl-CoA; Cyclohexane-1-carboxylate; Cyclohexane-1-carbonyl-CoA; 5-Carboxy-2-pentenoyl-CoA; (S)-5-Oxo-2,5-dihydrofuran-2-acetate; 3,4-Didehydroadipyl-CoA; 3,4-Didehydroadipyl-CoA semialdehyde; 2,3-Epoxy-2,3-dihydrobenzoyl-CoA; 2,6-Dihydroxybenzoate; cis-4-Hydroxycyclohexane-1-carboxylate; 4-Oxocyclohex-2-ene-1-carboxylate; 4-Oxocyclohex-2,5-dienecarboxylate

Modules complete in this genome:
Benzoate degradation, benzoate => catechol / methylbenzoate => methylcatechol (M00551)
Catechol ortho-cleavage, catechol => 3-oxoadipate (M00568)

Related pathways:
Glycolysis / Gluconeogenesis; Citrate cycle (TCA cycle); Tyrosine metabolism; Phenylalanine metabolism; Chlorocyclohexane and chlorobenzene degradation; Aminobenzoate degradation; Folate biosynthesis
